UMP biosynthesis via de novo pathway in Saccharomonospora azurea NA-128

Class: Pyrimidine metabolism. Proteins placed by automatic annotation (unreviewed entries).

Sub-pathway: (S)-dihydroorotate from bicarbonate
Step 1 of 3: carbamoyl-phosphate synthase (glutamine-hydrolyzing) (EC 6.3.5.5); glutaminase (EC 3.5.1.2). Genes: carA (SacazDRAFT_00037, H8G3E7)
  hydrogencarbonate + L-glutamine + 2 ATP + H2O = carbamoyl phosphate + L-glutamate + 2 ADP + phosphate + 2 H(+) [RHEA:18633]
  L-glutamine + H2O = L-glutamate + NH4(+) [RHEA:15889]
Step 1 of 3: carbamoyl-phosphate synthase (glutamine-hydrolyzing) (EC 6.3.5.5); carbamoyl-phosphate synthase (ammonia) (EC 6.3.4.16). Genes: carB (SacazDRAFT_00038, H8G3E8)
  hydrogencarbonate + L-glutamine + 2 ATP + H2O = carbamoyl phosphate + L-glutamate + 2 ADP + phosphate + 2 H(+) [RHEA:18633]
  hydrogencarbonate + NH4(+) + 2 ATP = carbamoyl phosphate + 2 ADP + phosphate + 2 H(+) [RHEA:18029]
Step 2 of 3: aspartate carbamoyltransferase (EC 2.1.3.2). Genes: pyrB (SacazDRAFT_00034, H8G3E4)
  carbamoyl phosphate + L-aspartate = N-carbamoyl-L-aspartate + phosphate + H(+) [RHEA:20013]
Step 3 of 3: dihydroorotase (EC 3.5.2.3). Genes: pyrC (SacazDRAFT_00035, H8G3E5)
  (S)-dihydroorotate + H2O = N-carbamoyl-L-aspartate + H(+) [RHEA:24296]

Sub-pathway: orotate from (S)-dihydroorotate (quinone route)
Step 1 of 1: dihydroorotate dehydrogenase (quinone) (EC 1.3.5.2). Genes: pyrD (SacazDRAFT_01226, H8G4L3)
  (S)-dihydroorotate + a quinone = orotate + a quinol [RHEA:30187]

Sub-pathway: UMP from orotate
Step 1 of 2: orotate phosphoribosyltransferase (EC 2.4.2.10). Genes: pyrE (SacazDRAFT_02638, H8G9J9)
  orotidine 5'-phosphate + diphosphate = orotate + 5-phospho-alpha-D-ribose 1-diphosphate [RHEA:10380]
Step 2 of 2: orotidine-5'-phosphate decarboxylase (EC 4.1.1.23). Genes: pyrF (SacazDRAFT_00039, H8G3E9)
  orotidine 5'-phosphate + H(+) = UMP + CO2 [RHEA:11596]
